GMP biosynthesis in Massilia atriviolacea

Class: Purine metabolism. Proteins placed by automatic annotation (unreviewed entries).

Sub-pathway: GMP from XMP (L-Gln route)
Step 1 of 1: GMP synthase (glutamine-hydrolyzing) (EC 6.3.5.2). Genes: guaA (EJB06_04370, A0A430HS91)
  XMP + L-glutamine + ATP + H2O = GMP + L-glutamate + AMP + diphosphate + 2 H(+) [RHEA:11680]
